Organism: Neptunomonas antarctica. Proteins placed by automatic annotation (unreviewed entries).

Sub-pathway: betaine from betaine aldehyde
Step 1 of 1: betaine-aldehyde dehydrogenase (EC 1.2.1.8); choline dehydrogenase (EC 1.1.99.1). Genes: betA (SAMN05421760_102470, A0A1N7KIG9)
  betaine aldehyde + NAD(+) + H2O = glycine betaine + NADH + 2 H(+) [RHEA:15305]
  choline + A = betaine aldehyde + AH2 [RHEA:17433]

Not placed at a step:
Other members. Genes: betI (SAMN05421760_102465, A0A1N7KI57)

Pathway: betaine biosynthesis via choline pathway (amine and polyamine biosynthesis) in Neptunomonas antarctica.
